Pyridoxine 5'-phosphate biosynthesis in Steatornis caripensis

Class: Cofactor biosynthesis. Proteins placed by automatic annotation (unreviewed entries).

Sub-pathway: pyridoxine 5'-phosphate from D-erythrose 4-phosphate
Step 3 of 5: phosphoserine transaminase (EC 2.6.1.52). Genes: Psat1 (STECAR_R03795, A0A7K6WCE5)
  O-phospho-L-serine + 2-oxoglutarate = 3-phosphooxypyruvate + L-glutamate [RHEA:14329]
